Organism: Heliornis fulica. Proteins placed by automatic annotation (unreviewed entries).

Sub-pathway: selenocysteinyl-tRNA(Sec) from L-seryl-tRNA(Sec) (archaeal/eukaryal route)
Step 2 of 2: O-phospho-L-seryl-tRNA(Sec):L-selenocysteinyl-tRNA synthase (EC 2.9.1.2). Genes: Sepsecs (HELFUL_R10489, A0A7L2ARM6)
  O-phospho-L-seryl-tRNA(Sec) + selenophosphate + H2O = L-selenocysteinyl-tRNA(Sec) + 2 phosphate [RHEA:25041]

Pathway: selenocysteinyl-tRNA(Sec) biosynthesis (aminoacyl-trna biosynthesis) in Heliornis fulica.
